EMBL GEMs Cryptosporangium aurantiacum DSM 46144: Pentose and glucuronate interconversions
Organism: Cryptosporangium aurantiacum DSM 46144
3 reactions and 4 genes.
The model file names no subsystems; reactions are grouped by the subsystem or pathway that their identifiers have in BiGG, VMH, KEGG or MetaCyc, so a group may be only a fragment of its pathway.

1. Ribitol transport in via proton symporter
   H+ [extracellular space] + Ribitol [extracellular space] -> H+ [cytosol] + Ribitol [cytosol]

2. Ribitol dehydrogenase, EC 1.1.1.56
   NAD+ + Ribitol <-> H+ + NADH + D-Ribulose  (cytosol)
   Genes: WP_073253058.1 or WP_073260269.1 or WP_073266280.1

3. RBK Dr, EC 2.7.1.16, 2.7.1.47
   ATP + D-Ribulose -> ADP + H+ + D-Ribulose 5-phosphate  (cytosol)
   Genes: WP_073250012.1

Genes: WP_073250012.1, WP_073253058.1, WP_073260269.1, WP_073266280.1